AGORA2 Eggerthella lenta 16A: Pyrimidine catabolism
Organism: Eggerthella lenta 16A
10 reactions and 10 genes.

reaction | equation | compartment | EC | gene rule | PMID
DUTP Diphosphatase | dUTP + H2O → dUMP + H+ + Diphosphate | cytosol | 3.6.1.-, 3.6.1.23, 3.6.1.9 | (Eggerthella_lenta_16A.CDS.2775_CDS or Eggerthella_lenta_16A.CDS.2775) or (Eggerthella_lenta_16A.CDS.1828_CDS or Eggerthella_lenta_16A.CDS.1828) | -
5-Nucleotidase (dUMP) | dUMP + H2O → Deoxyuridine + phosphate | cytosol | 3.1.3.5, 3.1.3.89 | Eggerthella_lenta_16A.CDS.409_CDS or Eggerthella_lenta_16A.CDS.409 | -
5-Nucleotidase (UMP) | H2O + UMP → phosphate + Uridine | cytosol | 3.1.3.5 | Eggerthella_lenta_16A.CDS.409_CDS or Eggerthella_lenta_16A.CDS.409 | -
5-Nucleotidase (dCMP) | dCMP + H2O → Deoxycytidine + phosphate | cytosol | 3.1.3.5, 3.1.3.89 | Eggerthella_lenta_16A.CDS.409 or Eggerthella_lenta_16A.CDS.409_CDS | -
Deoxycytidine Deaminase | Deoxycytidine + H2O + H+ → Deoxyuridine + Ammonium | cytosol | 3.5.4.5 | Eggerthella_lenta_16A.CDS.2671 or Eggerthella_lenta_16A.CDS.2671_CDS | -
5-Nucleotidase (CMP) | CMP + H2O → Cytidine + phosphate | cytosol | 3.1.3.5, 3.1.3.91 | Eggerthella_lenta_16A.CDS.409 or Eggerthella_lenta_16A.CDS.409_CDS | -
Cytidine Deaminase | Cytidine + H2O + H+ → Ammonium + Uridine | cytosol | 3.5.4.5 | Eggerthella_lenta_16A.CDS.2671 or Eggerthella_lenta_16A.CDS.2671_CDS | -
5-Nucleotidase (dTMP) | dTMP + H2O → phosphate + Thymidine | cytosol | 3.1.3.35, 3.1.3.5, 3.1.3.89 | Eggerthella_lenta_16A.CDS.409 or Eggerthella_lenta_16A.CDS.409_CDS | -
5, 6-Dihydrouracil:NAD+ Oxidoreductase | 5,6-dihydrouracil + NAD+ → H+ + NADH + uracil | cytosol | 1.3.1.1 | Eggerthella_lenta_16A.CDS.183 or Eggerthella_lenta_16A.CDS.183_CDS | -
5, 6-Dihydrothymine:NAD+ Oxidoreductase | H+ + NADH + Thymine → 5,6-dihydrothymine + NAD+ | cytosol | 1.3.1.1 | Eggerthella_lenta_16A.CDS.183_CDS or Eggerthella_lenta_16A.CDS.183 | -